Pathway: Nicotinate and nicotinamide metabolism - Bacillus caldolyticus
KEGG pathway bcal00760
Organism: Bacillus caldolyticus (Prokaryotes > Bacteria > Bacilli > Geobacillus)
The steps and any description are KEGG's general ones. This genome's genes are matched to them by orthology.
Class: Metabolism > Metabolism of cofactors and vitamins

## NAD biosynthesis, aspartate => quinolinate => NAD (module M00115, complete in this genome)
Step 1: L-Aspartate => Iminoaspartate. L-Aspartate + Oxygen <=> Iminoaspartate + Hydrogen peroxide (R00481, EC 1.4.3.16). Catalysed by L-aspartate oxidase: CWI35_15260.
Step 2: Iminoaspartate => Quinolinate. Quinolinate + 2 H2O + Orthophosphate <=> Iminoaspartate + Glycerone phosphate (R04292, EC 2.5.1.72). Catalysed by quinolinate synthase: CWI35_15270.
Step 3: Quinolinate => Nicotinate D-ribonucleotide. Nicotinate D-ribonucleotide + Diphosphate + CO2 <=> Quinolinate + 5-Phospho-alpha-D-ribose 1-diphosphate (R03348, EC 2.4.2.19). Catalysed by nicotinate-nucleotide pyrophosphorylase (carboxylating): CWI35_15265.
Step 4: Nicotinate D-ribonucleotide <=> Deamino-NAD+. ATP + Nicotinate D-ribonucleotide <=> Diphosphate + Deamino-NAD+ (R03005, EC 2.7.7.18). Catalysed by nicotinate-nucleotide adenylyltransferase: CWI35_15780.
Step 5: Deamino-NAD+ => NAD+. ATP + Deamino-NAD+ + Ammonia <=> AMP + Diphosphate + NAD+ (R00189, EC 6.3.1.5). Catalysed by NAD+ synthase: nadE (CWI35_15285).

## Further reactions
  Nicotinate D-ribonucleotide <=> Nicotinate. Nicotinate D-ribonucleotide + Diphosphate + ADP + Orthophosphate <=> Nicotinate + 5-Phospho-alpha-D-ribose 1-diphosphate + ATP + H2O + H+ (R01724, EC 6.3.4.21). Catalysed by nicotinate phosphoribosyltransferase: CWI35_01095.
  Nicotinate D-ribonucleotide => Nicotinate D-ribonucleoside. Nicotinate D-ribonucleotide + H2O <=> Nicotinate D-ribonucleoside + Orthophosphate (R03346, EC 3.1.3.5). Catalysed by 5'-nucleotidase: CWI35_13075, CWI35_01385.
  Nicotinate D-ribonucleoside <=> Nicotinate. Nicotinate D-ribonucleoside + Orthophosphate <=> Nicotinate + alpha-D-Ribose 1-phosphate + H+ (R02295, EC 2.4.2.1). Catalysed by purine-nucleoside phosphorylase: CWI35_16855; purine-nucleoside phosphorylase: deoD (CWI35_02245).
  Nicotinamide D-ribonucleotide <=> NAD+. ATP + Nicotinamide D-ribonucleotide <=> Diphosphate + NAD+ (R00137, EC 2.7.7.18). Catalysed by nicotinate-nucleotide adenylyltransferase: CWI35_15780.
  NAD+ => NADP+. ATP + NAD+ <=> ADP + NADP+ (R00104, EC 2.7.1.23). Catalysed by NAD+ kinase: CWI35_06045, CWI35_14280.
  NAD+ => Nicotinamide. NAD+ + Histone N6-acetyl-L-lysine + H2O <=> Nicotinamide + Histone-L-lysine + O-Acetyl-ADP-ribose + H+ (R10633, EC 2.3.1.286). Catalysed by NAD-dependent protein deacetylase/lipoamidase: CWI35_01830, CWI35_03040.
  NAD+ => Nicotinamide. NAD+ + Protein N6-acetyl-L-lysine + H2O <=> Nicotinamide + Protein lysine + O-Acetyl-ADP-ribose + H+ (R10634, EC 2.3.1.286). Catalysed by NAD-dependent protein deacetylase/lipoamidase: CWI35_01830, CWI35_03040.
  Nicotinamide D-ribonucleotide => Nicotinamide-beta-riboside. Nicotinamide D-ribonucleotide + H2O <=> Nicotinamide-beta-riboside + Orthophosphate (R02323, EC 3.1.3.5). Catalysed by 5'-nucleotidase: CWI35_13075, CWI35_01385.
  Nicotinamide-beta-riboside <=> Nicotinamide. Nicotinamide-beta-riboside + Orthophosphate <=> Nicotinamide + alpha-D-Ribose 1-phosphate (R02294, EC 2.4.2.1). Catalysed by purine-nucleoside phosphorylase: CWI35_16855; purine-nucleoside phosphorylase: deoD.

## Modules complete in this genome
  NAD biosynthesis, aspartate => quinolinate => NAD (M00115)
